A KEGG organism pathway
Organism: Hwangdonia lutea (Prokaryotes > Bacteria > Bacteroidota > Hwangdonia)
Genes are placed on KEGG's reference pathway by orthology. The organism may not use every step.
Only part of this genome's gene assignments is listed here.

## Genes
* rplA (RNZ46_11180): large subunit ribosomal protein L1 [K02863]
* rplJ (RNZ46_11185): large subunit ribosomal protein L10 [K02864]
* rplK (RNZ46_11175): large subunit ribosomal protein L11 [K02867]
* rplM (RNZ46_08590): 50S ribosomal protein L13 [K02871]
* rplN (RNZ46_09560): large subunit ribosomal protein L14 [K02874]
* rplO (RNZ46_09605): large subunit ribosomal protein L15 [K02876]
* rplP (RNZ46_09545): large subunit ribosomal protein L16 [K02878]
* rplQ (RNZ46_09645): large subunit ribosomal protein L17 [K02879]
* rplR (RNZ46_09590): large subunit ribosomal protein L18 [K02881]
* rplT (RNZ46_00815): large subunit ribosomal protein L20 [K02887]
* rplU (RNZ46_06305): large subunit ribosomal protein L21 [K02888]
* rplV (RNZ46_09535): large subunit ribosomal protein L22 [K02890]
* rplW (RNZ46_09520): large subunit ribosomal protein L23 [K02892]
* rplX (RNZ46_09565): large subunit ribosomal protein L24 [K02895]
* rpmA (RNZ46_06300): large subunit ribosomal protein L27 [K02899]
* rpmB (RNZ46_14785): large subunit ribosomal protein L28 [K02902]
* rpmC (RNZ46_09550): large subunit ribosomal protein L29 [K02904]
* rplC (RNZ46_09510): large subunit ribosomal protein L3 [K02906]
* rpmD (RNZ46_09600): large subunit ribosomal protein L30 [K02907]
* RNZ46_03305: type B 50S ribosomal protein L31 [K02909]
* rpmF (RNZ46_06825): large subunit ribosomal protein L32 [K02911]
* rpmG (RNZ46_14790): large subunit ribosomal protein L33 [K02913]
* rpmH (RNZ46_03250): large subunit ribosomal protein L34 [K02914]
* rpmI (RNZ46_00810): large subunit ribosomal protein L35 [K02916]
* ykgO (RNZ46_09620): large subunit ribosomal protein L36 [K02919]
* rplD (RNZ46_09515): large subunit ribosomal protein L4 [K02926]
* rplE (RNZ46_09570): large subunit ribosomal protein L5 [K02931]
* rplL (RNZ46_11190): large subunit ribosomal protein L7/L12 [K02935]
* rplI (RNZ46_11640): large subunit ribosomal protein L9 [K02939]
* rpsA (RNZ46_15740): small subunit ribosomal protein S1 [K02945]
* rpsK (RNZ46_09630): small subunit ribosomal protein S11 [K02948]
* rpsL (RNZ46_09490): small subunit ribosomal protein S12 [K02950]
* rpsM (RNZ46_09625): small subunit ribosomal protein S13 [K02952]
* rpsN (RNZ46_09575): small subunit ribosomal protein S14 [K02954]
* rpsO (RNZ46_03595): small subunit ribosomal protein S15 [K02956]
* rpsQ (RNZ46_09555): small subunit ribosomal protein S17 [K02961]
* rpsR (RNZ46_11635): small subunit ribosomal protein S18 [K02963]
* rpsS (RNZ46_09530): small subunit ribosomal protein S19 [K02965]
* rpsB (RNZ46_08580): small subunit ribosomal protein S2 [K02967]
* rpsU (RNZ46_09020): small subunit ribosomal protein S21 [K02970]
* rpsU (RNZ46_11120): small subunit ribosomal protein S21 [K02970]
* rpsC (RNZ46_09540): small subunit ribosomal protein S3 [K02982]
* rpsD (RNZ46_09635): small subunit ribosomal protein S4 [K02986]
* rpsE (RNZ46_09595): small subunit ribosomal protein S5 [K02988]
* rpsF (RNZ46_11630): small subunit ribosomal protein S6 [K02990]
* rpsG (RNZ46_09495): small subunit ribosomal protein S7 [K02992]
* rpsH (RNZ46_09580): small subunit ribosomal protein S8 [K02994]
* rpsI (RNZ46_08585): small subunit ribosomal protein S9 [K02996]

Name of this pathway: Ribosome - Hwangdonia lutea
KEGG pathway hws03010
Class: Genetic Information Processing > Translation
